Beta-ketoadipate pathway in Corynebacterium testudinoris

Class: Aromatic compound metabolism. Proteins placed by automatic annotation (unreviewed entries).

Sub-pathway: 5-oxo-4,5-dihydro-2-furylacetate from catechol
Step 3 of 3: muconolactone Delta-isomerase (EC 5.3.3.4). Genes: CTEST_05155 (A0A0G3H9C3)
  (S)-muconolactone = (4,5-dihydro-5-oxofuran-2-yl)-acetate [RHEA:12348]
